Organism: Glycine max
Source: MapMan bin assignment (PLAZA 5.0)

Subgroup 1 (3):
- LOC100527907 (uncharacterized LOC100527907)
- LOC100527351 (pollen Ole e 1 allergen and extensin family protein)
- LOC100785053 (protein SEED AND ROOT HAIR PROTECTIVE PROTEIN)

MapMan bin: Cell wall organisation > cell wall proteins > hydroxyproline-rich glycoprotein activities > proline-rich protein activities
Identifier: 21.4.1.2
Parent bin: Cell wall organisation > cell wall proteins > hydroxyproline-rich glycoprotein activities
Child terms with annotated genes: Cell wall organisation > cell wall proteins > hydroxyproline-rich glycoprotein activities > proline-rich protein activities > glycoprotein (3)
